AGORA2 Lachnospiraceae nov ERR1204064, a genome-scale metabolic model of Lachnospiraceae nov ERR1204064: subsystems with one or two reactions
Reactions are grouped by the subsystem they have in other AGORA2 strains.

1. 4-Nitrophenyl phosphate phosphohydrolase, EC 3.1.3.1, 3.1.3.2, 3.1.3.41
   4-nitrophenyl phosphate(2-) + H2O => H+ + phosphate + 4-Hydroxynitrobenzene, p-Nitrophenol  (cytoplasm)
   Genes: ERR1204064.contigs.RAST.CDS.3502
Subsystem: Aminobenzoate degradation

1. 2 aminoethylphosphonate pyruvate transaminase, EC 2.6.1.37
   (2-Aminoethyl)phosphonate + Pyruvate => L-alanine + Phosphonoacetaldehyde  (cytoplasm)
   Genes: ERR1204064.contigs.RAST.CDS.3457
Subsystem: Phosphonate and phosphinate metabolism

1. Alanyl Aminopeptidase (Cys-Gly), EC 3.4.11.1, 3.4.11.2, 3.4.11.23, 3.4.13.-, 3.4.13.18
   L-cysteinylglycine + H2O => L-cysteine + Glycine  (cytoplasm)
   Genes: ERR1204064.contigs.RAST.CDS.1024 or ERR1204064.contigs.RAST.CDS.3258
2. Gamma-glutamyltransferase, EC 2.3.2.2
   L-cysteinylglycine + L-glutamate => Reduced glutathione + H2O  (cytoplasm)
Subsystem: Glutathione metabolism

1. biotin-carboxyl-carrier-protein:carbon-dioxide ligase (ADP-forming)
   Holocarboxylase (biotin covalent bound to Lys residue of apoC) + ATP + Bicarbonate => ADP + Carboxybiotin-carboxyl-carrier protein + H+ + phosphate  (cytoplasm)
   Genes: unknown genes and ERR1204064.contigs.RAST.CDS.2356
Subsystem: Biotin metabolism

1. 4-carboxymuconolactone decarboxylase, EC 4.1.1.44
   2-Carboxy-2,5-dihydro-5-oxofuran-2-acetate + H+ => 5-Oxo-4,5-dihydrofuran-2-acetate + CO2  (cytoplasm)
   Genes: ERR1204064.contigs.RAST.CDS.3380
Subsystem: Benzoate degradation

1. Coproporphyrinogen Oxidase (O2 Required), EC 1.3.3.3
   Coproporphyrinogen III + 2 H+ + O2 => 2 CO2 + 2 H2O + Protoporphyrinogen IX  (cytoplasm)
   Genes: ERR1204064.contigs.RAST.CDS.3830
Subsystem: Heme synthesis

1. Glucose-1-Phosphate Thymidylyltransferase, EC 2.7.7.24
   dTTP + D-Glucose 1-phosphate + H+ => dTDP-glucose(2-) + Diphosphate  (cytoplasm)
   Genes: ERR1204064.contigs.RAST.CDS.3128 or ERR1204064.contigs.RAST.CDS.2069
2. DTDPglucose 4, 6-Dehydratase, EC 4.2.1.46
   dTDP-glucose(2-) => dTDP-4-dehydro-6-deoxy-alpha-D-glucose(2-) + H2O  (cytoplasm)
   Genes: ERR1204064.contigs.RAST.CDS.3129 or ERR1204064.contigs.RAST.CDS.2071
Subsystem: Nucleotide sugar metabolism

1. Glutamyl-tRNA synthetase, EC 6.1.1.17
   ATP + L-glutamate + tRNA (Glu) => AMP + L-Glutamyl-tRNA(Glu) + Diphosphate  (cytoplasm)
   Genes: ERR1204064.contigs.RAST.CDS.3896
Subsystem: tRNA Charging

1. GTP Cyclohydrolase I, EC 3.5.4.16
   GTP + H2O => 7,8-dihydroneopterin 3-triphosphate(4-) + Formate + H+  (cytoplasm)
   Genes: ERR1204064.contigs.RAST.CDS.1854
Subsystem: Tetrahydrobiopterin metabolism

1. Inorganic Diphosphatase, EC 3.6.1.1
   H2O + Diphosphate => H+ + 2 phosphate  (cytoplasm)
   Genes: ERR1204064.contigs.RAST.CDS.2964 or ERR1204064.contigs.RAST.CDS.799 or ERR1204064.contigs.RAST.CDS.2300
Subsystem: Oxidative phosphorylation

1. Superoxide Dismutase, EC 1.15.1.1
   2 H+ + 2 superoxide => Hydrogen peroxide + O2  (cytoplasm)
   Genes: ERR1204064.contigs.RAST.CDS.175
2. hydrogen peroxide reductase (thioredoxin), EC 1.11.1.7
   Hydrogen peroxide + Reduced thioredoxin => 2 H2O + Oxidized thioredoxin  (cytoplasm)
   Genes: ERR1204064.contigs.RAST.CDS.227 or ERR1204064.contigs.RAST.CDS.1902
Subsystem: ROS detoxification

1. Thioredoxin reductase (EC 1.8.1.9)
   H+ + NADPH + Oxidized thioredoxin <=> NADP+ + Reduced thioredoxin  (cytoplasm)
   Genes: ERR1204064.contigs.RAST.CDS.584
Subsystem: Sulfur metabolism